Pathway: Pantothenate and CoA biosynthesis - Roseiflexus sp. RS-1
KEGG pathway rrs00770
Organism: Roseiflexus sp. RS-1 (Prokaryotes > Bacteria > Chloroflexota > Roseiflexus)
Projected from a reference pathway through KEGG orthologs, so not all of it need apply to this organism.
Class: Metabolism > Metabolism of cofactors and vitamins

[Coenzyme A biosynthesis, pantothenate => CoA (module M00120, complete in this genome)]
1) Pantothenate => D-4'-Phosphopantothenate. ATP + Pantothenate <=> ADP + D-4'-Phosphopantothenate (R03018, EC 2.7.1.33). Catalysed by type III pantothenate kinase: RoseRS_2186.
2) D-4'-Phosphopantothenate => (R)-4'-Phosphopantothenoyl-L-cysteine. CTP + D-4'-Phosphopantothenate + L-Cysteine <=> CMP + Diphosphate + (R)-4'-Phosphopantothenoyl-L-cysteine (R04231, EC 6.3.2.5). Catalysed by phosphopantothenoylcysteine decarboxylase / phosphopantothenate---cysteine ligase: RoseRS_1561.
3) (R)-4'-Phosphopantothenoyl-L-cysteine => Pantetheine 4'-phosphate. (R)-4'-Phosphopantothenoyl-L-cysteine <=> Pantetheine 4'-phosphate + CO2 (R03269, EC 4.1.1.36). Catalysed by phosphopantothenoylcysteine decarboxylase / phosphopantothenate---cysteine ligase: RoseRS_1561.
4) Pantetheine 4'-phosphate <=> Dephospho-CoA. ATP + Pantetheine 4'-phosphate <=> Diphosphate + Dephospho-CoA (R03035, EC 2.7.7.3). Catalysed by pantetheine-phosphate adenylyltransferase: RoseRS_2610.
5) Dephospho-CoA => CoA. ATP + Dephospho-CoA <=> ADP + CoA (R00130, EC 2.7.1.24). Catalysed by dephospho-CoA kinase: RoseRS_4316.

[Pantothenate biosynthesis, valine/L-aspartate => pantothenate (module M00119, partly present)]
1) L-Valine <=> 3-Methyl-2-oxobutanoic acid. L-Valine + 2-Oxoglutarate <=> 3-Methyl-2-oxobutanoic acid + L-Glutamate (R01214, EC 2.6.1.42). Catalysed by branched-chain amino acid aminotransferase: RoseRS_1962, RoseRS_2544.
2) 3-Methyl-2-oxobutanoic acid => 2-Dehydropantoate. 5,10-Methylenetetrahydrofolate + 3-Methyl-2-oxobutanoic acid + H2O <=> Tetrahydrofolate + 2-Dehydropantoate (R01226, EC 2.1.2.11). Catalysed by 3-methyl-2-oxobutanoate hydroxymethyltransferase: RoseRS_0745.
3) 2-Dehydropantoate <=> (R)-Pantoate. (R)-Pantoate + NADP+ <=> 2-Dehydropantoate + NADPH + H+ (R02472, EC 1.1.1.169). Catalysed by 2-dehydropantoate 2-reductase: RoseRS_4344, RoseRS_0328.
4) New starting compound: L-Aspartate => beta-Alanine. Reaction R00489. No gene is listed for this step.
5) (R)-Pantoate + beta-Alanine => Pantothenate. ATP + (R)-Pantoate + beta-Alanine <=> AMP + Diphosphate + Pantothenate (R02473, EC 6.3.2.1). Catalysed by pantoate--beta-alanine ligase: RoseRS_0744.

[Further reactions]
- 3-Aminopropanal => beta-Alanine. 3-Aminopropanal + NAD+ + H2O <=> beta-Alanine + NADH + H+ (R00904, EC 1.2.1.3). Catalysed by aldehyde dehydrogenase (NAD+): RoseRS_0265.
- CoA + Apo-[acyl-carrier protein] => Acyl-carrier protein + Adenosine 3',5'-bisphosphate. CoA + Apo-[acyl-carrier protein] <=> Adenosine 3',5'-bisphosphate + Acyl-carrier protein (R01625, EC 2.7.8.7, 2.7.8.-). Catalysed by holo-[acyl-carrier protein] synthase: RoseRS_1045; 4'-phosphopantetheinyl transferase: RoseRS_2906.
- Pyruvate => (S)-2-Acetolactate. (S)-2-Acetolactate + CO2 <=> 2 Pyruvate (R00226, EC 2.2.1.6). Catalysed by acetolactate synthase I/II/III large subunit: RoseRS_1968; acetolactate synthase I/III small subunit: RoseRS_1967.
- (S)-2-Acetolactate => (R)-2,3-Dihydroxy-3-methylbutanoate. (R)-2,3-Dihydroxy-3-methylbutanoate + NADP+ <=> (S)-2-Acetolactate + NADPH + H+ (R04439, EC 1.1.1.86). Catalysed by ketol-acid reductoisomerase: RoseRS_1966.
- (R)-2,3-Dihydroxy-3-methylbutanoate => 3-Methyl-2-oxobutanoic acid. (R)-2,3-Dihydroxy-3-methylbutanoate <=> 3-Methyl-2-oxobutanoic acid + H2O (R04441, EC 4.2.1.9). Catalysed by dihydroxy-acid dehydratase: RoseRS_3155.
- Pantetheine => Pantetheine 4'-phosphate. ATP + Pantetheine <=> ADP + Pantetheine 4'-phosphate (R02971, EC 2.7.1.33). Catalysed by type III pantothenate kinase: RoseRS_2186.
- N-((R)-Pantothenoyl)-L-cysteine => (R)-4'-Phosphopantothenoyl-L-cysteine. ATP + N-((R)-Pantothenoyl)-L-cysteine <=> ADP + (R)-4'-Phosphopantothenoyl-L-cysteine (R04391, EC 2.7.1.33). Catalysed by type III pantothenate kinase: RoseRS_2186.

[Modules complete in this genome]
- Valine/isoleucine biosynthesis, pyruvate => valine / 2-oxobutanoate => isoleucine (M00019)
- Coenzyme A biosynthesis, pantothenate => CoA (M00120)
